L-tryptophan biosynthesis in Raineyella antarctica

Class: Amino-acid biosynthesis. Proteins placed by automatic annotation (unreviewed entries).

Sub-pathway: L-tryptophan from chorismate
Step 1 of 5: anthranilate synthase (EC 4.1.3.27). Genes: trpE (GA0111570_10543, A0A1G6GUG3)
  chorismate + L-glutamine = anthranilate + pyruvate + L-glutamate + H(+) [RHEA:21732]
Step 2 of 5: anthranilate phosphoribosyltransferase (EC 2.4.2.18). Genes: trpD (GA0111570_101400, A0A1G6GEE7), trpD (GA0111570_11026, A0A1G6HH27)
  N-(5-phospho-beta-D-ribosyl)anthranilate + diphosphate = 5-phospho-alpha-D-ribose 1-diphosphate + anthranilate [RHEA:11768]
Step 3 of 5: phosphoribosylanthranilate isomerase (EC 5.3.1.24). Genes: trpF (GA0111570_11028, A0A1G6HHH0)
  N-(5-phospho-beta-D-ribosyl)anthranilate = 1-(2-carboxyphenylamino)-1-deoxy-D-ribulose 5-phosphate [RHEA:21540]
Step 4 of 5: indole-3-glycerol-phosphate synthase (EC 4.1.1.48). Genes: trpC (GA0111570_10540, A0A1G6GTP6), GA0111570_11027 (A0A1G6HHY4)
  1-(2-carboxyphenylamino)-1-deoxy-D-ribulose 5-phosphate + H(+) = (1S,2R)-1-C-(indol-3-yl)glycerol 3-phosphate + CO2 + H2O [RHEA:23476]
Step 5 of 5: tryptophan synthase (EC 4.2.1.20). Genes: trpB (GA0111570_10539, A0A1G6GTQ1), trpA (GA0111570_10538, A0A1G6GUC1)
  (1S,2R)-1-C-(indol-3-yl)glycerol 3-phosphate + L-serine = D-glyceraldehyde 3-phosphate + L-tryptophan + H2O [RHEA:10532]
